3-deoxy-D-manno-octulosonate biosynthesis in Rickettsia montanensis str. OSU 85-930

Class: Carbohydrate biosynthesis. Proteins placed by automatic annotation (unreviewed entries).

Sub-pathway: 3-deoxy-D-manno-octulosonate from D-ribulose 5-phosphate
Step 2 of 3: 3-deoxy-8-phosphooctulonate synthase (EC 2.5.1.55). Genes: kdsA (MCI_04645, H8KBG7)
  D-arabinose 5-phosphate + phosphoenolpyruvate + H2O = 3-deoxy-alpha-D-manno-2-octulosonate-8-phosphate + phosphate [RHEA:14053]
